Organism: Pontibacter burrus. Proteins placed by automatic annotation (unreviewed entries).

Sub-pathway: IMP from hypoxanthine
Step 1 of 1: hypoxanthine phosphoribosyltransferase (EC 2.4.2.8). Genes: hpt (GXP69_11220, A0A6B3LXR7)
  GMP + diphosphate = guanine + 5-phospho-alpha-D-ribose 1-diphosphate [RHEA:25424]
  IMP + diphosphate = hypoxanthine + 5-phospho-alpha-D-ribose 1-diphosphate [RHEA:17973]

Pathway: IMP biosynthesis via salvage pathway (purine metabolism) in Pontibacter burrus.
